# Pyruvate metabolism - Streptococcus iniae ISNO
KEGG pathway sio00620
Organism: Streptococcus iniae ISNO (Prokaryotes > Bacteria > Bacilli > Streptococcus)
Projected from a reference pathway through KEGG orthologs, so not all of it need apply to this organism.
Class: Metabolism > Carbohydrate metabolism

## Pyruvate oxidation, pyruvate => acetyl-CoA (module M00307, complete in this genome)
1. Pyruvate + Thiamin diphosphate => 2-(alpha-Hydroxyethyl)thiamine diphosphate. Pyruvate + Thiamin diphosphate <=> 2-(alpha-Hydroxyethyl)thiamine diphosphate + CO2 (R00014, EC 1.2.4.1). Catalysed by pyruvate dehydrogenase E1 component subunit alpha: DW64_03765; pyruvate dehydrogenase E1 component subunit beta: DW64_03770.
2. 2-(alpha-Hydroxyethyl)thiamine diphosphate + Enzyme N6-(lipoyl)lysine <=> [Dihydrolipoyllysine-residue acetyltransferase] S-acetyldihydrolipoyllysine + Thiamin diphosphate (R03270, EC 1.2.4.1). Catalysed by pyruvate dehydrogenase E1 component subunit alpha: DW64_03765; pyruvate dehydrogenase E1 component subunit beta: DW64_03770.
3. [Dihydrolipoyllysine-residue acetyltransferase] S-acetyldihydrolipoyllysine <=> Acetyl-CoA + Enzyme N6-(dihydrolipoyl)lysine. Acetyl-CoA + Enzyme N6-(dihydrolipoyl)lysine <=> CoA + [Dihydrolipoyllysine-residue acetyltransferase] S-acetyldihydrolipoyllysine (R02569, EC 2.3.1.12). Catalysed by pyruvate dehydrogenase E2 component (dihydrolipoyllysine-residue acetyltransferase): DW64_03775.
* Alternative to steps 1-3: Pyruvate => Acetyl-CoA. Pyruvate + CoA + NAD+ <=> Acetyl-CoA + CO2 + NADH + H+ (R00209, EC 1.2.1.104). Catalysed by pyruvate dehydrogenase E1 component subunit alpha: DW64_03765; pyruvate dehydrogenase E1 component subunit beta: DW64_03770; dihydrolipoyl dehydrogenase: DW64_03780; pyruvate dehydrogenase E2 component (dihydrolipoyllysine-residue acetyltransferase): DW64_03775. Alternatively: 2 Reduced ferredoxin + Acetyl-CoA + CO2 + 2 H+ <=> 2 Oxidized ferredoxin + Pyruvate + CoA (R01196, EC 1.2.7.1). Catalysed by pyruvate-ferredoxin/flavodoxin oxidoreductase: DW64_01160. Alternatively: Pyruvate + CoA + Oxidized flavodoxin <=> Acetyl-CoA + CO2 + Reduced flavodoxin (R10866, EC 1.2.8.1). Catalysed by pyruvate-ferredoxin/flavodoxin oxidoreductase: DW64_01160.
4. Enzyme N6-(dihydrolipoyl)lysine <=> Enzyme N6-(lipoyl)lysine. Enzyme N6-(dihydrolipoyl)lysine + NAD+ <=> Enzyme N6-(lipoyl)lysine + NADH + H+ (R07618, EC 1.8.1.4). Catalysed by dihydrolipoyl dehydrogenase: DW64_03780.

## Phosphate acetyltransferase-acetate kinase pathway, acetyl-CoA => acetate (module M00579, complete in this genome)
1. Acetyl-CoA <=> Acetyl phosphate. Acetyl-CoA + Orthophosphate <=> CoA + Acetyl phosphate (R00230, EC 2.3.1.8). Catalysed by phosphate acetyltransferase: eutD (DW64_05010); putative phosphotransacetylase: DW64_01150.
2. Acetyl phosphate <=> Acetate. ATP + Acetate <=> ADP + Acetyl phosphate (R00315, EC 2.7.2.1). Catalysed by acetate kinase: DW64_00775.

## C4-dicarboxylic acid cycle, NADP - malic enzyme type (module M00172, partly present)
1. Phosphoenolpyruvate => Oxaloacetate. Orthophosphate + Oxaloacetate <=> H2O + Phosphoenolpyruvate + CO2 (R00345, EC 4.1.1.31). Catalysed by phosphoenolpyruvate carboxylase: DW64_06225.
2. Oxaloacetate <=> (S)-Malate. Reaction R00343. No gene is listed for this step.
3. (S)-Malate <=> Pyruvate + CO2. Reaction R00216. No gene is listed for this step.
4. Pyruvate <=> Phosphoenolpyruvate. ATP + Pyruvate + Orthophosphate <=> AMP + Phosphoenolpyruvate + Diphosphate (R00206, EC 2.7.9.1). Catalysed by pyruvate, orthophosphate dikinase: DW64_08295.

## Further reactions
* Phosphoenolpyruvate => Pyruvate. ATP + Pyruvate <=> ADP + Phosphoenolpyruvate (R00200, EC 2.7.1.40). Catalysed by pyruvate kinase: DW64_04235.
* Acetyl phosphate => Acetate. Acetyl phosphate + H2O <=> Acetate + Orthophosphate (R00317, EC 3.6.1.7). Catalysed by acylphosphatase: DW64_07400.
* Acetyl-CoA + Formate <=> Pyruvate. Acetyl-CoA + Formate <=> CoA + Pyruvate (R00212, EC 2.3.1.54). Catalysed by formate C-acetyltransferase: DW64_08605.
* (S)-Malate <=> Pyruvate. (S)-Malate + NAD+ <=> Pyruvate + CO2 + NADH + H+ (R00214, EC 1.1.1.38). Catalysed by malate dehydrogenase (oxaloacetate-decarboxylating): DW64_05120.
* Acetyl-CoA => Malonyl-CoA. ATP + Acetyl-CoA + HCO3- <=> ADP + Orthophosphate + Malonyl-CoA (R00742, EC 6.4.1.2). Catalysed by acetyl-CoA carboxylase, biotin carboxylase subunit: DW64_08170; acetyl-CoA carboxylase carboxyl transferase subunit alpha: DW64_08160; acetyl-CoA carboxylase carboxyl transferase subunit beta: DW64_08165; acetyl-CoA carboxylase biotin carboxyl carrier protein: DW64_08180.
* (R)-Lactate <=> Pyruvate. (R)-Lactate + NAD+ <=> Pyruvate + NADH + H+ (R00704, EC 1.1.1.28). Catalysed by D-lactate dehydrogenase: DW64_04665.
* Oxaloacetate <=> Phosphoenolpyruvate. ATP + Oxaloacetate <=> ADP + Phosphoenolpyruvate + CO2 (R00341, EC 4.1.1.49). Catalysed by phosphoenolpyruvate carboxykinase (ATP): DW64_01815.
* Phosphoenolpyruvate => Pyruvate. Nucleoside triphosphate + Pyruvate <=> NDP + Phosphoenolpyruvate (R02320, EC 2.7.1.40). Catalysed by pyruvate kinase: DW64_04235.
* Oxaloacetate => Pyruvate. Oxaloacetate + 2 Sodium cation <=> Pyruvate + CO2 + 2 Sodium cation (R12212, EC 7.2.4.2). Catalysed by oxaloacetate decarboxylase (Na+ extruding) subunit alpha: DW64_01810; carboxybiotin decarboxylase: DW64_01780.
* (S)-Lactate <=> Pyruvate. (S)-Lactate + NAD+ <=> Pyruvate + NADH + H+ (R00703, EC 1.1.1.27). Catalysed by L-lactate dehydrogenase: DW64_04885, DW64_05575.
* Acetaldehyde <=> Acetyl-CoA. Acetaldehyde + CoA + NAD+ <=> Acetyl-CoA + NADH + H+ (R00228, EC 1.2.1.10). Catalysed by acetaldehyde dehydrogenase (acetylating): DW64_01145; acetaldehyde dehydrogenase / alcohol dehydrogenase: DW64_00360, DW64_01090.
* Ethanol <=> Acetaldehyde. Ethanol + NAD+ <=> Acetaldehyde + NADH + H+ (R00754, EC 1.1.1.1). Catalysed by acetaldehyde dehydrogenase / alcohol dehydrogenase: DW64_00360, DW64_01090; alcohol dehydrogenase, propanol-preferring: adhP (DW64_00605).
* (R)-S-Lactoylglutathione => (R)-Lactate. (R)-S-Lactoylglutathione + H2O <=> Glutathione + (R)-Lactate (R01736, EC 3.1.2.6). Catalysed by hydroxyacylglutathione hydrolase: DW64_06125.
* (R)-S-Lactoylglutathione <=> Methylglyoxal. (R)-S-Lactoylglutathione <=> Glutathione + Methylglyoxal (R02530, EC 4.4.1.5). Catalysed by lactoylglutathione lyase: DW64_06475, DW64_06740, DW64_07090.

## Compounds on the reference map, across all species
Pyruvate; Acetyl-CoA; Acetate; Oxaloacetate; Succinate; Formate; Thiamin diphosphate; Phosphoenolpyruvate; Malonyl-CoA; Acetaldehyde; Fumarate; (S)-Malate; (S)-Lactate; Acetyl phosphate; (R)-Lactate; Acetoacetyl-CoA; (S)-Lactaldehyde; Ethanol; Methylglyoxal; (R)-Lactaldehyde; (R)-2-Hydroxybutane-1,2,4-tricarboxylate; (R)-2-Ethylmalate; alpha-Isopropylmalate; Acetylenedicarboxylate; (R)-S-Lactoylglutathione; 2-Hydroxyethylenedicarboxylate; 2-(alpha-Hydroxyethyl)thiamine diphosphate; Acetyl adenylate; 2-Propylmalate; Enzyme N6-(lipoyl)lysine; Enzyme N6-(dihydrolipoyl)lysine; [Dihydrolipoyllysine-residue acetyltransferase] S-acetyldihydrolipoyllysine

## Modules complete in this genome
* Phosphate acetyltransferase-acetate kinase pathway, acetyl-CoA => acetate (M00579)
* Pyruvate oxidation, pyruvate => acetyl-CoA (M00307)

## Related pathways
* Glycolysis / Gluconeogenesis; Citrate cycle (TCA cycle); Fatty acid biosynthesis; Alanine, aspartate and glutamate metabolism; Glycine, serine and threonine metabolism; Valine, leucine and isoleucine biosynthesis; Lysine biosynthesis; Glyoxylate and dicarboxylate metabolism; Propanoate metabolism; Butanoate metabolism; Nicotinate and nicotinamide metabolism
